# Lipoic acid metabolism - Limosilactobacillus fermentum F-6
KEGG pathway lff00785
Organism: Limosilactobacillus fermentum F-6 (Prokaryotes > Bacteria > Bacilli > Limosilactobacillus)
Projected from a reference pathway through KEGG orthologs, so not all of it need apply to this organism.
Class: Metabolism > Metabolism of cofactors and vitamins

[Pyruvate oxidation, pyruvate => acetyl-CoA (module M00307, complete in this genome)]
(1) Pyruvate + Thiamin diphosphate => 2-(alpha-Hydroxyethyl)thiamine diphosphate. Pyruvate + Thiamin diphosphate <=> 2-(alpha-Hydroxyethyl)thiamine diphosphate + CO2 (R00014, EC 1.2.4.1). Catalysed by pyruvate dehydrogenase E1 component subunit alpha: LBFF_1257; pyruvate dehydrogenase E1 component subunit beta: LBFF_1256.
(2) 2-(alpha-Hydroxyethyl)thiamine diphosphate + Enzyme N6-(lipoyl)lysine <=> [Dihydrolipoyllysine-residue acetyltransferase] S-acetyldihydrolipoyllysine + Thiamin diphosphate (R03270, EC 1.2.4.1). Catalysed by pyruvate dehydrogenase E1 component subunit alpha: LBFF_1257; pyruvate dehydrogenase E1 component subunit beta: LBFF_1256.
(3) [Dihydrolipoyllysine-residue acetyltransferase] S-acetyldihydrolipoyllysine => Acetyl-CoA + Enzyme N6-(dihydrolipoyl)lysine. Acetyl-CoA + Enzyme N6-(dihydrolipoyl)lysine <=> CoA + [Dihydrolipoyllysine-residue acetyltransferase] S-acetyldihydrolipoyllysine (R02569, EC 2.3.1.12). Catalysed by pyruvate dehydrogenase E2 component (dihydrolipoyllysine-residue acetyltransferase): LBFF_1255.
* Alternative to steps 1-3: Pyruvate => Acetyl-CoA. Pyruvate + CoA + NAD+ <=> Acetyl-CoA + CO2 + NADH + H+ (R00209, EC 1.2.1.104). Catalysed by pyruvate dehydrogenase E1 component subunit alpha: LBFF_1257; pyruvate dehydrogenase E1 component subunit beta: LBFF_1256; dihydrolipoyl dehydrogenase: LBFF_1254; pyruvate dehydrogenase E2 component (dihydrolipoyllysine-residue acetyltransferase): LBFF_1255.
(4) Enzyme N6-(dihydrolipoyl)lysine <=> Enzyme N6-(lipoyl)lysine. Enzyme N6-(dihydrolipoyl)lysine + NAD+ <=> Enzyme N6-(lipoyl)lysine + NADH + H+ (R07618, EC 1.8.1.4). Catalysed by dihydrolipoyl dehydrogenase: LBFF_1254.

[Further reactions]
* Dihydrolipoylprotein <=> Lipoylprotein. Dihydrolipoylprotein + NAD+ <=> Lipoylprotein + NADH + H+ (R03815, EC 1.8.1.4). Catalysed by dihydrolipoyl dehydrogenase: LBFF_1254.
* (R)-Lipoate => Lipoyl-AMP. ATP + (R)-Lipoate <=> Diphosphate + Lipoyl-AMP (R07770, EC 6.3.1.20). Catalysed by lipoate---protein ligase: LBFF_1253, LBFF_0874, LBFF_1894.
* Octanoic acid => [Lipoyl-carrier protein E2]-N6-octanoyl-L-lysine. ATP + Octanoic acid + Lipoyl-carrier protein E2 <=> [Lipoyl-carrier protein E2]-N6-octanoyl-L-lysine + AMP + Diphosphate (R12429, EC 6.3.1.20). Catalysed by lipoate---protein ligase: LBFF_1253, LBFF_0874, LBFF_1894.
* (R)-Lipoate => Lipoylprotein. ATP + (R)-Lipoate + Glycine cleavage system H <=> Lipoylprotein + AMP + Diphosphate (R12433, EC 6.3.1.20). Catalysed by lipoate---protein ligase: LBFF_1253, LBFF_0874, LBFF_1894.
* Dihydrolipoate => Dihydrolipoyl-AMP. ATP + Dihydrolipoate <=> Dihydrolipoyl-AMP + Diphosphate (R12434). Catalysed by lipoate---protein ligase: LBFF_1253, LBFF_0874, LBFF_1894.
* (R)-Lipoate => Enzyme N6-(lipoyl)lysine. ATP + (R)-Lipoate + Lipoyl-carrier protein E2 <=> Enzyme N6-(lipoyl)lysine + AMP + Diphosphate (R12449, EC 6.3.1.20). Catalysed by lipoate---protein ligase: LBFF_1253, LBFF_0874, LBFF_1894.

[Modules complete in this genome]
* Pyruvate oxidation, pyruvate => acetyl-CoA (M00307)
